Biosynthesis of various antibiotics - Streptomyces huangiella
KEGG pathway shug00998
Organism: Streptomyces huangiella (Prokaryotes > Bacteria > Actinomycetota > Streptomyces)
Derived from the reference map by orthology, which does not show that the pathway is active here.
Only part of this genome's gene assignments is listed here.
Class: Metabolism > Biosynthesis of other secondary metabolites

Reactions:
  Anthraniloyl-CoA => 2-Methylquinolin-4-ol. Anthraniloyl-CoA + 2 Malonyl-CoA <=> 2-Methylquinolin-4-ol + 3 CO2 + 3 CoA (R12049, EC 2.3.1.-). Catalysed by acyl carrier protein: ABVG11_01085.
